Selenocompound metabolism in Desulfobulbus oralis
Subsystem of 1986146.3 (emmamglass/ProbioticsAndWomensHealth), a genome-scale metabolic model of Desulfobulbus oralis. It holds 7 reactions and 24 genes.
The model file names no subsystems; reactions are grouped by the subsystem or pathway that their identifiers have in BiGG, VMH, KEGG or MetaCyc, so a group may be only a fragment of its pathway.
The model names genes by KEGG entries, such as deo:CAY53_09965. These are probably homologs, not this organism's own genes.

- 5-Methyltetrahydropteroyltri-L-glutamate + Selenohomocysteine <-> Tetrahydropteroyltri-L-glutamate + Selenomethionine in the cytosol. 5-methyltetrahydropteroyltri-L-glutamate:L-selenohomocysteine Se-methyltransferase (EC 2.1.1.13, 2.1.1.14), encoded by deo:CAY53_09965 or drs:DEHRE_12350 or daa:AKL17_2636 or deo:CAY53_09960.
- Selenomethionine + H2O <-> Methaneselenol + NH3 + 2-Oxobutyrate in the cytosol. Selenomethionine methanethiol-lyase (deaminating) (EC 4.4.1.1, 4.4.1.11), encoded by cbi:CLJ_B0032.
- Methylselenic acid + 2 NADPH + 3 H+ <-> 2 H2O + 2 NADP + Methaneselenol in the cytosol. methaneselenol:NADP+ oxidoreductase (EC 1.8.1.9), encoded by deo:CAY53_02850 or moc:BB934_21815 or tsh:Tsac_0928 or deo:CAY53_02675 or chy:CHY_0560 or deo:CAY53_07300.
- 3 NADPH + 4 H+ + Selenite <-> Selenide + 3 H2O + 3 NADP in the cytosol. Hydrogen selenide:NADP+ oxidoreductase (EC 1.8.1.-, 1.8.1.9), encoded by deo:CAY53_02850 or moc:BB934_21815 or tsh:Tsac_0928 or deo:CAY53_02675 or chy:CHY_0560 or deo:CAY53_07300.
- H2O + ATP + Selenide <-> Selenophosphate + Phosphate + AMP + H+ in the cytosol. Selenide,Water Dikinase (EC 2.7.9.3), encoded by deo:CAY53_05105 or bmed:GYM46_14115.
- L-Seryl-tRNA(Sec) + Selenophosphate <-> L-Selenocysteinyl-tRNA(Sec) + Phosphate + 2 H+ in the cytosol. Selenocysteine synthase (EC 2.9.1.1), encoded by deo:CAY53_08310.
- Selenate + ATP <-> PPi + Adenylylselenate in the cytosol. ATP:selenate adenylyltransferase (EC 2.7.7.4), encoded by nio:NITINOP_1277 or aol:S58_11700 or azz:DEW08_13305 or pmob:HG718_01310 or gbm:Gbem_1629 or abq:ABAZ39_06030 or lpy:FIV34_18400 or xau:Xaut_1400 or deo:CAY53_11305 or lse:F1C12_08755.

Genes: deo:CAY53_09965, drs:DEHRE_12350, daa:AKL17_2636, deo:CAY53_09960, cbi:CLJ_B0032, deo:CAY53_02850, moc:BB934_21815, tsh:Tsac_0928, deo:CAY53_02675, chy:CHY_0560, deo:CAY53_07300, nio:NITINOP_1277, aol:S58_11700, azz:DEW08_13305, pmob:HG718_01310, gbm:Gbem_1629, abq:ABAZ39_06030, lpy:FIV34_18400, xau:Xaut_1400, deo:CAY53_11305, lse:F1C12_08755, deo:CAY53_05105, bmed:GYM46_14115, deo:CAY53_08310